Vitamin B6 metabolism in Komagataella pastoris (genes given as their S. cerevisiae orthologs)
Subsystem of ecModel (Yeast-Species-GEMs, ec_Komagataella_pastoris_GEM), a genome-scale metabolic model of Komagataella pastoris (genes given as their S. cerevisiae orthologs). It holds 9 reactions and 4 genes.

- 4-(phosphonooxy)-L-threonine + H2O + 6.8083e-08 prot_P16120 → 4-hydroxy-L-threonine + phosphate in the cytoplasm. 4-hydroxy-L-threonine synthase (No1), encoded by THR4 [YCR053W].
- 3-phospho-hydroxypyruvate + L-glutamate + 0.00011156 prot_P33330 → 2-oxoglutarate + 3-phospho-serine in the cytoplasm. phosphoserine transaminase (No1), encoded by SER1 [YOR184W].
- H2O + oxygen + pyridoxamine 5'-phosphate + 9.9206e-06 prot_P38075 → ammonium + hydrogen peroxide + pyridoxal 5'-phosphate in the cytoplasm. pyridoxamine 5'-phosphate oxidase (No1), encoded by PDX3 [YBR035C].
- hydrogen peroxide + pyridoxal 5'-phosphate + 8.4175e-06 prot_P38075 → oxygen + pyridoxine 5'-phosphate in the cytoplasm. pyridoxine 5'-phosphate oxidase (reversible) (No1), encoded by PDX3 [YBR035C].
- oxygen + pyridoxine 5'-phosphate + 0.0003655 prot_P38075 → hydrogen peroxide + pyridoxal 5'-phosphate in the cytoplasm. pyridoxine 5'-phosphate oxidase (No1), encoded by PDX3 [YBR035C].
- oxygen + pyridoxine + 8.4175e-06 prot_P38075 → hydrogen peroxide + pyridoxal in the cytoplasm. pyridoxine oxidase (No1), encoded by PDX3 [YBR035C].
- ammonium + 2 H2O + 0.5 oxygen + pyridoxal + 8.4175e-06 prot_P38075 → 2 hydrogen peroxide + pyridoxamine in the cytoplasm. pyridoxal oxidase (No1), encoded by PDX3 [YBR035C].
- H2O + O-phospho-L-homoserine + 6.8083e-08 prot_P16120 → L-threonine + phosphate in the cytoplasm. threonine synthase (No1), encoded by THR4 [YCR053W].
- ATP + pyridoxine + 2.2769e-06 prot_P39988 → ADP + H+ + pyridoxine 5'-phosphate in the cytoplasm. pyridoxine kinase (No1), encoded by BUD16 [YEL029C].

Genes: THR4, SER1, PDX3, BUD16